Lysine metabolism in Mycobacterium brisbanense JCM15654
Subsystem of EMBL GEMs Mycobacterium brisbanense JCM15654, a genome-scale metabolic model of Mycobacterium brisbanense JCM15654. It holds 6 reactions and 7 genes.
The model file names no subsystems; reactions are grouped by the subsystem or pathway that their identifiers have in BiGG, VMH, KEGG or MetaCyc, so a group may be only a fragment of its pathway.

reaction | equation | compartment | EC | gene rule | PMID
Lysine oxygenase | L-Lysine + O2 → CO2 + H+ + H2O + 5-Aminopentanamide | cytosol | 1.13.12.2 | - | -
APENTAMAH | H2O + 5-Aminopentanamide → 5-Aminopentanoate + Ammonia | cytosol | 3.5.1.30 | WP_062831501.1 | -
5-aminopentanoate:2-oxoglutarate aminotransferase | 2-Oxoglutarate + 5-Aminopentanoate ⇌ L-Glutamate + 5-Oxopentanoate | cytosol | 2.6.1.48 | - | -
Glutarate-semialdehyde:NAD+ oxidoreductase | H2O + NAD+ + 5-Oxopentanoate → 2 H+ + NADH + Glutarate | cytosol | 1.2.1.20 | WP_006243848.1 or WP_029372556.1 or WP_062829037.1 or WP_062831689.1 | -
Glutaryl-CoA synthetase | ATP + CoA + Glutarate → ADP + Phosphate + Glutaryl-CoA | cytosol | 6.2.1.6 | - | -
Glutaryl-CoA dehydrogenase (citosol) | FAD + H+ + Glutaryl-CoA → Crotonoyl-CoA + CO2 + FADH2 | cytosol | 1.3.99.7 | WP_062831146.1 or WP_084388683.1 | -

Genes: WP_062831501.1, WP_062831146.1, WP_084388683.1, WP_006243848.1, WP_029372556.1, WP_062829037.1, WP_062831689.1